Phosphatidylinositol 4-phosphate 5-kinase type-1 alpha (FI05352p, PIP5K59B, UniProt Q9W1Y2)

Organism: Drosophila melanogaster
EC: 2.7.1.68

Reactions catalysed
PIP(18:1(9Z)/16:0) + Adenosine triphosphate => PIP2(16:0/18:1(9Z)) + Adenosine diphosphate
PIP2(16:0/18:1(9Z)) + Adenosine triphosphate => PIP3(16:0/18:1(9Z)) + Adenosine diphosphate
PIP[4'](16:0/18:1(9Z)) + Adenosine triphosphate => PIP2[4,5](16:0/18:1(9Z))  + Adenosine diphosphate
PI(16:0/18:1(9Z)) + Adenosine triphosphate => PIP[5'](16:0/18:1(9Z)) + Adenosine diphosphate